Propanoate metabolism in Aeromonas bestiarum
Subsystem of Aeromonas_bestiarum_S19_bc19_testmultiplegenomes (TheMEMOLab/SalmonMicrobialGenomeAtlas_SMGA), a genome-scale metabolic model of Aeromonas bestiarum. It holds 10 reactions and 14 genes.
The model file names no subsystems; reactions are grouped by the subsystem or pathway that their identifiers have in BiGG, VMH, KEGG or MetaCyc, so a group may be only a fragment of its pathway.

1. 2S 3R 3 hydroxybutane 1 2 3 tricarboxylate pyruvate lyase succinate forming, EC 4.1.3.30
   Methylisocitrate ⇌ Pyruvate + Succinate  (cytosol)
   Genes: Aeromonas_bestiarum_S19_bc19__testmultiplegenomes.RAST.CDS.4086

2. Propionyladenylate CoA propionyltransferase, EC 6.2.1.1, 6.2.1.17
   CoA + Propinol adenylate → H+ + AMP + Propanoyl-CoA  (cytosol)
   Genes: Aeromonas_bestiarum_S19_bc19__testmultiplegenomes.RAST.CDS.2708

3. propanoyl CoA phosphate propanoyltransferase, EC 2.3.1.-, 2.3.1.222, 2.3.1.8
   Phosphate + Propanoyl-CoA ⇌ CoA + Propanoyl phosphate  (cytosol)
   Genes: Aeromonas_bestiarum_S19_bc19__testmultiplegenomes.RAST.CDS.826

4. propanoyl CoA oxaloacetate C propanoyltransferase thioester hydrolysing 1 carboxyethyl forming, EC 2.3.3.5, 4.1.3.31
   H2O + Oxaloacetate + Propanoyl-CoA → H+ + CoA + 2-Methylcitrate  (cytosol)
   Genes: Aeromonas_bestiarum_S19_bc19__testmultiplegenomes.RAST.CDS.4085

5. 2 Hydroxybutane 1 2 3 tricarboxylate hydro lyase, EC 4.2.1.79
   2-Methylcitrate ⇌ H2O + Cis-2-Methylaconitate  (cytosol)
   Genes: Aeromonas_bestiarum_S19_bc19__testmultiplegenomes.RAST.CDS.4083

6. 2S 3R 3 Hydroxybutane 1 2 3 tricarboxylate hydro lyase, EC 4.2.1.99
   Methylisocitrate ⇌ H2O + Cis-2-Methylaconitate  (cytosol)
   Genes: Aeromonas_bestiarum_S19_bc19__testmultiplegenomes.RAST.CDS.1226

7. propanoyl CoA formate C propanoyltransferase, EC 2.3.1.-, 2.3.1.54
   CoA + 2-Oxobutanoate ⇌ Formate + Propanoyl-CoA  (cytosol)
   Genes: Aeromonas_bestiarum_S19_bc19__testmultiplegenomes.RAST.CDS.3377 or Aeromonas_bestiarum_S19_bc19__testmultiplegenomes.RAST.CDS.3716

8. glycerone phosphate phosphate lyase methylglyoxal forming, EC 4.2.3.3
   Dihydroxyacetone phosphate → Phosphate + Methylglyoxal  (cytosol)
   Genes: Aeromonas_bestiarum_S19_bc19__testmultiplegenomes.RAST.CDS.1186

9. R02528, EC 1.1.1.-
   H+ + NADPH + Methylglyoxal ⇌ NADP+ + Acetol cytosol  (cytosol)
   Genes: Aeromonas_bestiarum_S19_bc19__testmultiplegenomes.RAST.CDS.2168 or Aeromonas_bestiarum_S19_bc19__testmultiplegenomes.RAST.CDS.1487

10. Propane 1 3 diol NAD plus 1 oxidoreductase, EC 1.1.1.1, 1.1.1.202
   H+ + NADH + Propanal ⇌ NAD+ + 1-Propanol  (cytosol)
   Genes: Aeromonas_bestiarum_S19_bc19__testmultiplegenomes.RAST.CDS.3704 or Aeromonas_bestiarum_S19_bc19__testmultiplegenomes.RAST.CDS.3242 or Aeromonas_bestiarum_S19_bc19__testmultiplegenomes.RAST.CDS.2788